3-deoxy-D-manno-octulosonate biosynthesis in Melaminivora alkalimesophila

Class: Carbohydrate biosynthesis. Proteins placed by automatic annotation (unreviewed entries).

Sub-pathway: 3-deoxy-D-manno-octulosonate from D-ribulose 5-phosphate
Step 2 of 3: 3-deoxy-8-phosphooctulonate synthase (EC 2.5.1.55). Genes: kdsA (DFR36_101266, A0A317RG37)
  D-arabinose 5-phosphate + phosphoenolpyruvate + H2O = 3-deoxy-alpha-D-manno-2-octulosonate-8-phosphate + phosphate [RHEA:14053]
